A KEGG organism pathway
Organism: Micrococcus sp. KBS0714 (Prokaryotes > Bacteria > Actinomycetota > Micrococcus)
The steps and any description are KEGG's general ones. This genome's genes are matched to them by orthology.

## Genes
- nth (B1A86_00009125): endonuclease III [K10773; EC 3.2.2.-, 4.2.99.18]
- B1A86_00001740: uracil-DNA glycosylase [K03648; EC 3.2.2.27]
- B1A86_00000510: A/G-specific adenine glycosylase [K03575; EC 3.2.2.31]
- B1A86_00000450: DNA-3-methyladenine glycosylase [K03652; EC 3.2.2.21]
- mutM (B1A86_00004385): bifunctional DNA-formamidopyrimidine glycosylase/DNA-(apurinic or apyrimidinic site) lyase [K10563; EC 3.2.2.23, 4.2.99.18]
- B1A86_00001405: formamidopyrimidine-DNA glycosylase [K05522; EC 3.2.2.-, 4.2.99.18]
- B1A86_00004855: Fpg/Nei family DNA glycosylase [K05522; EC 3.2.2.-, 4.2.99.18]
- B1A86_00003845: DNA-3-methyladenine glycosylase I [K01246; EC 3.2.2.20]
- B1A86_00008045: mismatch-specific DNA-glycosylase [K03649; EC 3.2.2.28]
- B1A86_00002120: exodeoxyribonuclease III [K01142; EC 3.1.11.2]
- xth (B1A86_00000680): exodeoxyribonuclease III [K01142; EC 3.1.11.2]
- polA (B1A86_00005490): DNA polymerase I [K02335; EC 2.7.7.7]
- ligA (B1A86_00002745): NAD-dependent DNA ligase LigA [K01972; EC 6.5.1.2]

This pathway is Base excision repair - Micrococcus sp. KBS0714.
KEGG pathway mick03410
Class: Genetic Information Processing > Replication and repair
